One CAZy family.
Mechanism: Retaining a
Clan: GH-T
3D Structure Status: ( β / α ) 7 barrel
Catalytic Nucleophile/Base: Glu
Catalytic Proton Donor: Asp

Activities (name, then the residues and bonds around the reacting bond, then the reactant):
EC 3.2.1.1: amylose endo-a-1,4-glucosidase aDGlcp 1,4 aDGlcp 1,4 aDGlcp 1,4 aDGlcp H2O
EC 2.4.1.25: 4-a-glucanotransferase aDGlcp 1,4 aDGlcp 1,4 aDGlcp 1,4 aDGlcp a-1,4-aDGlcp
Characterized enzymes:
4-α-glucanotransferase (formerly cyclodextrin glucanotransferase), EC 2.4.1.25 - Archaeoglobus fulgidus 7324 / DSM8774; GenBank ABW95829.1; UniProt A9QMB3
α-amylase (AmyA; PaAD; PAB0118), EC 3.2.1.1 - Pyrococcus abyssi GE5; GenBank CAB49100.1; UniProt Q9V298
4-α-glucanotransferase (AmyA; PfuAmyGT; PF0272) (Amy57A), EC 2.4.1.25 - Pyrococcus furiosus DSM 3638; GenBank AAL80396.1; UniProt P49067
4-α-glucanotransferase (PSGT; Py04_0423), EC 2.4.1.25 - Pyrococcus sp. ST04; GenBank AFK22025.1; UniProt I3RCR5
4-α-glucanotransferase (GtpK; TK1809), EC 2.4.1.25 - Thermococcus kodakarensis KOD1; GenBank BAA22062.1; UniProt O32450
4-α-glucanotransferase (Jgt), EC 2.4.1.25 - Thermococcus litoralis; GenBank BAA22063.1; UniProt O32462; PDB 1K1W, 1K1X, 1K1Y
4-α-glucanotransferase / amylomaltase (TonAmyGT; TON_1716), EC 2.4.1.25 - Thermococcus onnurineus NA1; GenBank ACJ17206.1; UniProt B6YUX8
4-α-glucanotransferase / α-amylase A (AmyA), EC 2.4.1.25 - Dictyoglomus thermophilum; GenBank CAA30735.1; UniProt P09961

Together, these records describe Glycoside Hydrolase family GH57_1.